Protoporphyrin-IX biosynthesis in Leeuwenhoekiella polynyae

Class: Porphyrin-containing compound metabolism. Proteins placed by automatic annotation (unreviewed entries).

Sub-pathway: 5-aminolevulinate from L-glutamyl-tRNA(Glu)
Step 1 of 2: glutamyl-tRNA reductase (EC 1.2.1.70). Genes: hemA (DSM02_338, A0A4Q0PHH4)
  (S)-4-amino-5-oxopentanoate + tRNA(Glu) + NADP(+) = L-glutamyl-tRNA(Glu) + NADPH + H(+) [RHEA:12344]
Step 2 of 2: glutamate-1-semialdehyde 2,1-aminomutase (EC 5.4.3.8). Genes: hemL (DSM02_4093, A0A4Q0NQ79)
  (S)-4-amino-5-oxopentanoate = 5-aminolevulinate [RHEA:14265]

Sub-pathway: coproporphyrinogen-III from 5-aminolevulinate
Step 1 of 4: porphobilinogen synthase (EC 4.2.1.24). Genes: DSM02_347 (A0A4Q0PH62)
  2 5-aminolevulinate = porphobilinogen + 2 H2O + H(+) [RHEA:24064]
Step 4 of 4: uroporphyrinogen decarboxylase (EC 4.1.1.37). Genes: hemE (DSM02_341, A0A4Q0PH96)
  uroporphyrinogen III + 4 H(+) = coproporphyrinogen III + 4 CO2 [RHEA:19865]

Sub-pathway: protoporphyrinogen-IX from coproporphyrinogen-III (AdoMet route)
Step 1 of 1: coproporphyrinogen dehydrogenase (EC 1.3.98.3). Genes: DSM02_2588 (A0A4Q0P1U7)
  coproporphyrinogen III + 2 S-adenosyl-L-methionine = protoporphyrinogen IX + 2 5'-deoxyadenosine + 2 L-methionine + 2 CO2 [RHEA:15425]

Sub-pathway: protoporphyrin-IX from protoporphyrinogen-IX
Step 1 of 1. Genes: DSM02_332 (A0A4Q0PH95)
  protoporphyrinogen IX + 3 A = protoporphyrin IX + 3 AH2 [RHEA:62000]
